# Riboflavin metabolism - Leptospira kmetyi
KEGG pathway lkm00740
Organism: Leptospira kmetyi (Prokaryotes > Bacteria > Spirochaetota > Leptospira)
Projected from a reference pathway through KEGG orthologs, so not all of it need apply to this organism.
Class: Metabolism > Metabolism of cofactors and vitamins

## Riboflavin biosynthesis, plants and bacteria, GTP => riboflavin/FMN/FAD (module M00125, partly present)
1. GTP => 2,5-Diamino-6-(5-phospho-D-ribosylamino)pyrimidin-4(3H)-one. GTP + 4 H2O <=> Formate + 2,5-Diamino-6-(5-phospho-D-ribosylamino)pyrimidin-4(3H)-one + 2 Orthophosphate (R00425, EC 3.5.4.25). Catalysed by 3,4-dihydroxy 2-butanone 4-phosphate synthase / GTP cyclohydrolase II: EFP84_17305.
2. 2,5-Diamino-6-(5-phospho-D-ribosylamino)pyrimidin-4(3H)-one => 5-Amino-6-(5'-phosphoribosylamino)uracil. 2,5-Diamino-6-(5-phospho-D-ribosylamino)pyrimidin-4(3H)-one + H2O <=> 5-Amino-6-(5'-phosphoribosylamino)uracil + Ammonia (R03459, EC 3.5.4.26). Catalysed by diaminohydroxyphosphoribosylaminopyrimidine deaminase / 5-amino-6-(5-phosphoribosylamino)uracil reductase: EFP84_17295.
3. 5-Amino-6-(5'-phosphoribosylamino)uracil => 5-Amino-6-(5'-phospho-D-ribitylamino)uracil. 5-Amino-6-(5'-phospho-D-ribitylamino)uracil + NADP+ <=> 5-Amino-6-(5'-phosphoribosylamino)uracil + NADPH + H+ (R03458, EC 1.1.1.193). Catalysed by diaminohydroxyphosphoribosylaminopyrimidine deaminase / 5-amino-6-(5-phosphoribosylamino)uracil reductase: EFP84_17295.
4. 5-Amino-6-(5'-phospho-D-ribitylamino)uracil => 5-Amino-6-(1-D-ribitylamino)uracil. Reaction R07280. No gene is listed for this step.
5. New starting compound: D-Ribulose 5-phosphate => L-3,4-Dihydroxybutan-2-one 4-phosphate. D-Ribulose 5-phosphate <=> L-3,4-Dihydroxybutan-2-one 4-phosphate + Formate (R07281, EC 4.1.99.12). Catalysed by 3,4-dihydroxy 2-butanone 4-phosphate synthase / GTP cyclohydrolase II: EFP84_17305.
6. 5-Amino-6-(1-D-ribitylamino)uracil + L-3,4-Dihydroxybutan-2-one 4-phosphate => 6,7-Dimethyl-8-(D-ribityl)lumazine. 5-Amino-6-(1-D-ribitylamino)uracil + L-3,4-Dihydroxybutan-2-one 4-phosphate <=> 6,7-Dimethyl-8-(D-ribityl)lumazine + 2 H2O + Orthophosphate (R04457, EC 2.5.1.78). Catalysed by 6,7-dimethyl-8-ribityllumazine synthase: EFP84_15135.
7. 6,7-Dimethyl-8-(D-ribityl)lumazine => Riboflavin. 2 6,7-Dimethyl-8-(D-ribityl)lumazine <=> Riboflavin + 5-Amino-6-(1-D-ribitylamino)uracil (R00066, EC 2.5.1.9). Catalysed by riboflavin synthase: EFP84_17300.
8. Riboflavin => FMN. ATP + Riboflavin <=> ADP + FMN (R00549, EC 2.7.1.26). Catalysed by riboflavin kinase / FMN adenylyltransferase: EFP84_07905.
9. FMN => FAD. ATP + FMN <=> Diphosphate + FAD (R00161, EC 2.7.7.2). Catalysed by riboflavin kinase / FMN adenylyltransferase: EFP84_07905.

## Further reactions
* 2,5-Diamino-6-(5-phospho-D-ribosylamino)pyrimidin-4(3H)-one => 2,5-Diamino-6-(5-phospho-D-ribitylamino)pyrimidin-4(3H)-one. 2,5-Diamino-6-(5-phospho-D-ribosylamino)pyrimidin-4(3H)-one + NADH + H+ <=> 2,5-Diamino-6-(5-phospho-D-ribitylamino)pyrimidin-4(3H)-one + NAD+ (R09375, EC 1.1.1.302). Catalysed by 2,5-diamino-6-(ribosylamino)-4(3H)-pyrimidinone 5'-phosphate reductase: EFP84_12375.
* 2,5-Diamino-6-(5-phospho-D-ribosylamino)pyrimidin-4(3H)-one => 2,5-Diamino-6-(5-phospho-D-ribitylamino)pyrimidin-4(3H)-one. 2,5-Diamino-6-(5-phospho-D-ribosylamino)pyrimidin-4(3H)-one + NADPH + H+ <=> 2,5-Diamino-6-(5-phospho-D-ribitylamino)pyrimidin-4(3H)-one + NADP+ (R09376, EC 1.1.1.302). Catalysed by 2,5-diamino-6-(ribosylamino)-4(3H)-pyrimidinone 5'-phosphate reductase: EFP84_12375.
* Dimethylallyl phosphate + Reduced FMN => Prenylated FMNH2. Dimethylallyl phosphate + Reduced FMN <=> Prenylated FMNH2 + Orthophosphate (R11225, EC 2.5.1.129). Catalysed by flavin prenyltransferase: EFP84_02190.
* Dimethylallyl diphosphate => Dimethylallyl phosphate. Dimethylallyl diphosphate + H2O <=> Dimethylallyl phosphate + Orthophosphate (R12896, EC 3.6.1.-). Catalysed by ADP-ribose diphosphatase: EFP84_16700.
* Prenol => Dimethylallyl phosphate. Prenol + ATP <=> Dimethylallyl phosphate + ADP (R12897, EC 2.7.1.-). Catalysed by hydroxyethylthiazole kinase: EFP84_14880.
